Organism: Lonicera japonica
Source: MapMan bin assignment (PLAZA 5.0)

Factor (1):
Lj8P705T28

Factor (1):
Lj5A61G44

MapMan bin: Carbohydrate metabolism > starch metabolism > granule initiation
Identifier: 3.2.1
Parent bin: Carbohydrate metabolism > starch metabolism
Child terms with annotated genes: Carbohydrate metabolism > starch metabolism > granule initiation > initiation factor (MRC/PII1) (1); Carbohydrate metabolism > starch metabolism > granule initiation > initiation factor (MFP1) (1)
